21 > 8 > 1 > 9 > 2
Solanum tuberosum, MapMan bin assignment (Mercator4 v7, UniTato)

Identifier: 21.8.1.9.2
Parent bin: Cell wall organisation > cutin and suberin > cuticular lipid formation > very-long-chain fatty alcohol oxidation pathway

Genes assigned to this bin (1):
- Soltu.DM.06G017330
